Na+-translocating NADH dehydrogenase in Capnocytophaga canimorsus Cc5

Genome GCF_000220625.1 (Bacteroidota); 6 of 7 orthologous groups present.

- NqrA, Na+-transporting NADH:ubiquinone oxidoreductase, subunit NqrA (COG1726; EC 7.2.1.1): CCAN_RS04225 (WP_013996995.1, 450 aa)
- NqrB, Na+-transporting NADH:ubiquinone oxidoreductase, subunit NqrB (COG1805; EC 7.2.1.1): CCAN_RS04235 (WP_013996997.1, 408 aa)
- NqrC, Na+-transporting NADH:ubiquinone oxidoreductase, subunit NqrC (COG2869; EC 7.2.1.1): CCAN_RS04240 (WP_013996998.1, 244 aa)
- NqrD, Na+-transporting NADH:ubiquinone oxidoreductase, subunit NqrD (COG1347; EC 7.2.1.1): CCAN_RS04245 (WP_013996999.1, 213 aa)
- NqrE, Na+-transporting NADH:ubiquinone oxidoreductase, subunit NqrE (COG2209; EC 7.2.1.1): CCAN_RS04250 (WP_081461653.1, 236 aa)
- NqrF, Na+-transporting NADH:ubiquinone oxidoreductase, subunit NqrF (COG2871; EC 7.2.1.1): CCAN_RS04255 (WP_013997001.1, 437 aa)
Not found in this genome: NqrM (COG2991)
